# Oxidative phosphorylation - Synechococcus sp. CB0101
KEGG pathway sync00190
Organism: Synechococcus sp. CB0101 (Prokaryotes > Bacteria > Cyanobacteriota > Synechococcus)
The steps and any description are KEGG's general ones. This genome's genes are matched to them by orthology.
Class: Metabolism > Energy metabolism

[Reactions]
- Ubiquinone + NADH + H+ => Ubiquinol + NAD+. Ubiquinone + NADH + H+ + 4 H+ <=> Ubiquinol + NAD+ + 4 H+ (R11945, EC 7.1.1.2). Catalysed by NAD(P)H-quinone oxidoreductase subunit 1: nuoH (CB0101_14770); NAD(P)H-quinone oxidoreductase subunit 2: CB0101_13380; NAD(P)H-quinone oxidoreductase subunit 3: CB0101_09490; NAD(P)H-quinone oxidoreductase subunit 4: CB0101_03825, CB0101_04790, CB0101_04890, CB0101_14715; NAD(P)H-quinone oxidoreductase subunit 4L: nuoK (CB0101_14755); NAD(P)H-quinone oxidoreductase subunit 5: CB0101_04795, CB0101_04885, CB0101_14705; NAD(P)H-quinone oxidoreductase subunit 6: CB0101_14760; NAD(P)H-quinone oxidoreductase subunit H: CB0101_14890; NAD(P)H-quinone oxidoreductase subunit I: ndhI (CB0101_14765); NAD(P)H-quinone oxidoreductase subunit J: CB0101_09500; NAD(P)H-quinone oxidoreductase subunit L: CB0101_00085; NAD(P)H-quinone oxidoreductase subunit M: CB0101_14685; NAD(P)H-quinone oxidoreductase subunit N: CB0101_10655; bidirectional [NiFe] hydrogenase diaphorase subunit: CB0101_04250; bidirectional [NiFe] hydrogenase diaphorase subunit: CB0101_04255; bidirectional [NiFe] hydrogenase diaphorase subunit: hoxU (CB0101_04260).

[Other genes on the map]
- CB0101_09495: NADH-quinone oxidoreductase subunit
- CB0101_00195: NAD(P)/FAD-dependent oxidoreductase [K03885; EC 1.6.5.9]
- CB0101_01230: NAD(P)/FAD-dependent oxidoreductase [K03885; EC 1.6.5.9]
- CB0101_13305: protoheme IX farnesyltransferase [K02257; EC 2.5.1.141]
- CB0101_00115: heme-copper oxidase subunit III [K02276; EC 7.1.1.9]
- CB0101_13325: heme-copper oxidase subunit III [K02276; EC 7.1.1.9]
- CB0101_00110: cytochrome c oxidase subunit I [K02274; EC 7.1.1.9]
- ctaD (CB0101_13320): cytochrome c oxidase subunit I [K02274; EC 7.1.1.9]
- CB0101_00105: cytochrome c oxidase subunit II [K02275; EC 7.1.1.9]
- CB0101_13315: cytochrome c oxidase subunit II [K02275; EC 7.1.1.9]
- CB0101_13310: heme [K02259; EC 1.17.99.9]
- CB0101_06835: F0F1 ATP synthase subunit alpha [K02111; EC 7.1.2.2, 7.2.2.1]
- atpD (CB0101_06715): F0F1 ATP synthase subunit beta [K02112; EC 7.1.2.2, 7.2.2.1]
- CB0101_06830: F0F1 ATP synthase subunit gamma [K02115]
- CB0101_06840: F0F1 ATP synthase subunit delta [K02113]
- CB0101_06720: F0F1 ATP synthase subunit epsilon [K02114]
- CB0101_06860: F0F1 ATP synthase subunit [K02108]
- CB0101_06845: F0F1 ATP synthase subunit [K02109]
- CB0101_06850: F0F1 ATP synthase subunit B' [K02109]
- atpE (CB0101_06855): ATP synthase F0 subunit [K02110]

[Modules complete in this genome]
- NAD(P)H:quinone oxidoreductase, chloroplasts and cyanobacteria (M00145)
- Cytochrome c oxidase, prokaryotes (M00155)
- F-type ATPase, prokaryotes and chloroplasts (M00157)
